Organism: Petunia axillaris
Source: MapMan bin assignment (PLAZA 5.0)

Component (2):
Peaxi162Scf00745g00863, Peaxi162Scf00815g00355

E2 component Ubc7/13/14 (3):
Peaxi162Scf00015g00147, Peaxi162Scf00036g00016, Peaxi162Scf00760g00129

Adaptor component HRD3 (1):
Peaxi162Scf00314g00235

Substrate recruitment component OS9 (1):
Peaxi162Scf00088g00520

Plant-specific component EBS7 (1):
Peaxi162Scf01600g00016

Plant-specific component PAWH (1):
Peaxi162Scf00102g00106

MapMan bin: Protein homeostasis > ubiquitin-proteasome system > membrane-associated protein degradation > ER-associated protein degradation (ERAD) > HRD1 E3 ubiquitin ligase complex
Identifier: 19.2.4.2.1
Parent bin: Protein homeostasis > ubiquitin-proteasome system > membrane-associated protein degradation > ER-associated protein degradation (ERAD)
Child terms with annotated genes: Protein homeostasis > ubiquitin-proteasome system > membrane-associated protein degradation > ER-associated protein degradation (ERAD) > HRD1 E3 ubiquitin ligase complex > E3 ubiquitin ligase component HRD1 (2); Protein homeostasis > ubiquitin-proteasome system > membrane-associated protein degradation > ER-associated protein degradation (ERAD) > HRD1 E3 ubiquitin ligase complex > E2 ubiquitin-conjugating component Ubc7/13/14 (3); Protein homeostasis > ubiquitin-proteasome system > membrane-associated protein degradation > ER-associated protein degradation (ERAD) > HRD1 E3 ubiquitin ligase complex > adaptor protein component HRD3 (1); Protein homeostasis > ubiquitin-proteasome system > membrane-associated protein degradation > ER-associated protein degradation (ERAD) > HRD1 E3 ubiquitin ligase complex > substrate recruitment component OS9 (1); Protein homeostasis > ubiquitin-proteasome system > membrane-associated protein degradation > ER-associated protein degradation (ERAD) > HRD1 E3 ubiquitin ligase complex > associated plant-specific component EBS7 (1); Protein homeostasis > ubiquitin-proteasome system > membrane-associated protein degradation > ER-associated protein degradation (ERAD) > HRD1 E3 ubiquitin ligase complex > associated plant-specific component PAWH (1)
